One subsystem of EMBL GEMs Herbidospora sakaeratensis NBRC 102641, a genome-scale metabolic model of Herbidospora sakaeratensis NBRC 102641: 3 reactions and 3 genes.
The model file names no subsystems; reactions are grouped by the subsystem or pathway that their identifiers have in BiGG, VMH, KEGG or MetaCyc, so a group may be only a fragment of its pathway.

1. Adenylate kinase (Inorganic triphosphate), EC 2.7.4.3
   AMP + Inorganic triphosphate <-> ADP + Diphosphate  (cytosol)
   Genes: WP_062337771.1

2. CTP synthase  NH3, EC 6.3.4.2
   ATP + Ammonium + UTP -> ADP + CTP + 2 H+ + Phosphate  (cytosol)
   Genes: WP_062330231.1

3. 5-Methylcytosine aminohydrolase, EC 3.5.4.1
   H+ + H2O + 5-Methylcytosine <-> Ammonium + Thymine  (cytosol)
   Genes: WP_062340958.1

Subsystem: Nucleotide Metabolism